Organism: Spizaetus tyrannus. Proteins placed by automatic annotation (unreviewed entries).

Member: long-chain-acyl-CoA dehydrogenase (EC 1.3.8.8). Genes: Acadl (SPITYR_R06580, A0A7L0BEZ7)
  hexanoyl-CoA + oxidized [electron-transfer flavoprotein] + H(+) = (2E)-hexenoyl-CoA + reduced [electron-transfer flavoprotein] [RHEA:43464]
  oxidized [electron-transfer flavoprotein] + hexadecanoyl-CoA + H(+) = (2E)-hexadecenoyl-CoA + reduced [electron-transfer flavoprotein] [RHEA:43448]
  tetradecanoyl-CoA + oxidized [electron-transfer flavoprotein] + H(+) = (2E)-tetradecenoyl-CoA + reduced [electron-transfer flavoprotein] [RHEA:47316]
  dodecanoyl-CoA + oxidized [electron-transfer flavoprotein] + H(+) = (2E)-dodecenoyl-CoA + reduced [electron-transfer flavoprotein] [RHEA:47296]
  decanoyl-CoA + oxidized [electron-transfer flavoprotein] + H(+) = (2E)-decenoyl-CoA + reduced [electron-transfer flavoprotein] [RHEA:48176]
  octanoyl-CoA + oxidized [electron-transfer flavoprotein] + H(+) = (2E)-octenoyl-CoA + reduced [electron-transfer flavoprotein] [RHEA:48180]
  eicosanoyl-CoA + oxidized [electron-transfer flavoprotein] + H(+) = (2E)-eicosenoyl-CoA + reduced [electron-transfer flavoprotein] [RHEA:47236]
  a long-chain 2,3-saturated fatty acyl-CoA + oxidized [electron-transfer flavoprotein] + H(+) = a long-chain (2E)-enoyl-CoA + reduced [electron-transfer flavoprotein] [RHEA:17721]
  octadecanoyl-CoA + oxidized [electron-transfer flavoprotein] + H(+) = (2E)-octadecenoyl-CoA + reduced [electron-transfer flavoprotein] [RHEA:47240]
  oxidized [electron-transfer flavoprotein] + (9Z)-octadecenoyl-CoA + H(+) = (2E,9Z)-octadecadienoyl-CoA + reduced [electron-transfer flavoprotein] [RHEA:47300]
  (5Z)-tetradecenoyl-CoA + oxidized [electron-transfer flavoprotein] + H(+) = (2E,5Z)-tetradecadienoyl-CoA + reduced [electron-transfer flavoprotein] [RHEA:47448]
  docosanoyl-CoA + oxidized [electron-transfer flavoprotein] + H(+) = (2E)-docosenoyl-CoA + reduced [electron-transfer flavoprotein] [RHEA:47228]
  tetracosanoyl-CoA + oxidized [electron-transfer flavoprotein] + H(+) = (2E)-tetracosenoyl-CoA + reduced [electron-transfer flavoprotein] [RHEA:47232]

Pathway: mitochondrial fatty acid beta-oxidation (lipid metabolism) in Spizaetus tyrannus.
